EMBL GEMs Desulfurispora thermophila DSM 16022, a genome-scale metabolic model of Desulfurispora thermophila DSM 16022: subsystems with one or two reactions
The model file names no subsystems; reactions are grouped by the subsystem or pathway that their identifiers have in BiGG, VMH, KEGG or MetaCyc, so a group may be only a fragment of its pathway.

1. 3-oxoadipyl-CoA thiolase, EC 2.3.1.174
   CoA + 3-Oxoadipyl-CoA -> Acetyl-CoA + Succinyl-CoA  (cytosol)
   Genes: WP_018084872.1 or WP_018085254.1 or WP_026176753.1
Subsystem: Benzoate degradation

1. Phosphoacetylglucosamine mutase, EC 5.4.2.3
   N-Acetyl-D-glucosamine 6-phosphate <-> N-Acetyl-D-glucosamine 1-phosphate  (cytosol)
   Genes: WP_026176692.1
Subsystem: Aminosugars metabolism

1. Acetyl-CoA synthase (propionate), EC 6.2.1.17
   ATP + CoA + Propionate (n-C3:0) -> AMP + Propanoyl-CoA + Diphosphate  (cytosol)
   Genes: WP_018085059.1 or WP_018085634.1 or WP_018086085.1
2. Propionyl-CoA carboxylase, EC 6.4.1.3
   ATP + Bicarbonate + Propanoyl-CoA -> ADP + H+ + (S)-Methylmalonyl-CoA + Phosphate  (cytosol)
   Genes: WP_083906132.1
Subsystem: Propanoate metabolism

1. Acetoin dehydrogenase
   CoA + NAD+ + R Acetoin -> Acetaldehyde + Acetyl-CoA + H+ + NADH  (cytosol)
   Genes: WP_018085331.1 and WP_018086741.1 and WP_018086990.1
Subsystem: Alternate Carbon, Butanediol Metabolism

1. Adenylate kinase (d form)
   DAMP + DATP <-> 2 DADP  (cytosol)
   Genes: WP_018084984.1
2. Sulfate adenylyltransferase, EC 2.7.7.4
   ATP + H+ + Sulfate -> Adenosine 5'-phosphosulfate + Diphosphate  (cytosol)
   Genes: WP_018085429.1
Subsystem: Nucleotides

1. 4 amino 5 hydroxymethyl 2 methylpyrimidine synthetase
   5-amino-1-(5-phospho-D-ribosyl)imidazole + 2 H+ -> 4-Amino-5-hydroxymethyl-2-methylpyrimidine + Glycolaldehyde + Phosphate  (cytosol)
Subsystem: Thiamine metabolism

1. Alcohol dehydrogenase  glycerol  NADP, EC 1.1.1.72
   D-Glyceraldehyde + H+ + NADPH -> Glycerol + NADP+  (cytosol)
   Genes: WP_018085651.1
Subsystem: Glycerolipid metabolism

1. Aldehyde dehydrogenase (indole-3-acetaldehyde, NAD), EC 1.2.1.3
   H2O + NAD+ + Indole 3 acetaldehyde -> 2 H+ + NADH + Indole 3 acetate  (cytosol)
2. Tryptophan transaminase, EC 2.6.1.27
   2-Oxoglutarate + L-Tryptophan <-> L-Glutamate + Indolepyruvate  (cytosol)
   Genes: WP_018085189.1 or WP_018086265.1 or WP_018086344.1
Subsystem: Tryptophan metabolism

1. S-adenosylmethione:2-demthylmenaquinone methyltransferase (menaquinone 8)
   2-Demethylmenaquinone 8 + S-Adenosyl-L-methionine + H+ -> S-Adenosyl-L-homocysteine + Menaquinol 8  (cytosol)
   Genes: WP_018086083.1
Subsystem: Ubiquinone Biosynthesis

1. Betaine-aldehyde dehydrogenase, EC 1.2.1.8
   Betaine aldehyde + H2O + NADP+ -> Glycine betaine + 2 H+ + NADPH  (cytosol)
Subsystem: Alternate Carbon and Nitrogen source, Amines and Polyamines Metabolism

1. Choline dehydrogenase, EC 1.1.1.1
   Choline + NAD+ -> Betaine aldehyde + H+ + NADH  (cytosol)
   Genes: WP_018086342.1
Subsystem: Other Amino Acid Metabolism

1. Choline dehydrogenase  FAD dependent, EC 1.1.99.1
   Choline + FAD -> Betaine aldehyde + FADH2  (cytosol)
   Genes: WP_018085014.1
Subsystem: Other function

1. Formate dehydrogenase, EC 1.2.1.2
   Formate + NAD+ -> CO2 + NADH  (cytosol)
   Genes: WP_018084420.1 and WP_018085402.1
Subsystem: Methane metabolism

1. FRD5, EC 1.3.99.1
   Fumarate + Menaquinol 6 -> Succinate + Menaquinone 6  (cytosol)
   Genes: WP_018086969.1 and WP_018086970.1 and WP_018086971.1
2. Pyruvate carboxylase, EC 6.4.1.1
   ATP + Bicarbonate + Pyruvate -> ADP + H+ + Oxaloacetate + Phosphate  (cytosol)
   Genes: WP_018086759.1 or (WP_018086560.1 and WP_051070603.1)
Subsystem: TCA cycle

1. Glycine cleavage complex, EC 2.1.2.10
   5,6,7,8-Tetrahydrofolate + S Aminomethyldihydrolipoylprotein -> 5,10-Methylenetetrahydrofolate + Ammonium + Dihydrolipolprotein  (cytosol)
   Genes: WP_018086233.1
Subsystem: One carbon pool by folate

1. Beta-glucuronidase (tryptophanyl)
   H2O + Tryptophanyl-beta-D-glucuronide -> D-Glucuronate + H+ + L-Tryptophan  (cytosol)
2. Glucuronosyltransferase (tryptophanyl)
   L-Tryptophan + UDP-D-glucuronate <-> UDP + Tryptophanyl-beta-D-glucuronide  (cytosol)
Subsystem: Galactose metabolism

1. Glycolate oxidase, EC 1.1.3.15
   Glycolate + O2 -> Glyoxylate + Hydrogen peroxide  (cytosol)
   Genes: WP_018084332.1
2. Serine-glyoxilate aminotransferase, EC 2.6.1.45
   Glyoxylate + L-Serine <-> Glycine + Hydroxypyruvate  (cytosol)
   Genes: WP_018085997.1
Subsystem: Glyoxylate and dicarboxylate metabolism

1. Glyoxalase I; Ni-dependent, EC 4.4.1.5
   (R)-S-Lactoylglutathione <-> Reduced glutathione + Methylglyoxal  (cytosol)
Subsystem: Calvin cycle/Pentose phosphate pathway

1. 2-hydroxyhepta-2,4-diene-1,7-dioate isomerase
   2-Hydroxyhepta-2-4-dienedioate <-> 2-Oxohept-3-ene-1,7-dioate  (cytosol)
   Genes: WP_018086544.1
Subsystem: Tyrosine metabolism

1. Hydroxymethylglutaryl-CoA lyase, EC 4.1.3.4
   Hydroxymethylglutaryl CoA -> Acetoacetate + Acetyl-CoA  (cytosol)
   Genes: WP_083906129.1
Subsystem: Terpenoid backbone biosynthesis

1. Isocitrate dehydrogenase (NAD), EC 1.1.1.41
   Isocitrate + NAD+ <-> 2-Oxoglutarate + CO2 + NADH  (cytosol)
   Genes: WP_018084810.1
Subsystem: Citrate cycle (TCA cycle)

1. Lactate dehydrogenase
   Menaquinol 8 + 2 Pyruvate + Dihydrolipoyl carrier protein LarG <-> 2 D-Lactate + Menaquinone 8 + Lipoyl carrier protein LarG  (cytosol)
   Genes: WP_018084331.1 and WP_018084332.1 and WP_018086234.1
Subsystem: Anaplerotic Pathway

1. NADPHQR
   H+ + NADPH + Menaquinone 6 -> NADP+ + Menaquinol 6  (cytosol)
Subsystem: Respiratory chain

1. NAPRTase, EC 2.4.2.11
   H+ + Nicotinate + 5-Phospho-alpha-D-ribose 1-diphosphate -> Nicotinate D-ribonucleotide + Diphosphate  (cytosol)
   Genes: WP_018084841.1
Subsystem: Nicotinate and nicotinamide metabolism

1. Ammomnium proton dissociation
   H+ + Ammonia <-> Ammonium  (cytosol)
   Genes: none (spontaneous)
Subsystem: Other

1. Nucleoside-triphosphatase (ATP), EC 3.6.4.9
   ATP + H2O -> ADP + H+ + Phosphate  (cytosol)
   Genes: WP_018084670.1 or WP_018085219.1 or WP_026176967.1
2. ATP maintenance requirement, EC 3.6.1.15, 3.6.1.3, 3.6.1.5
   ATP + H2O -> ADP + H+ + Phosphate  (cytosol)
   Genes: none (spontaneous)
Subsystem: Biomass and maintenance functions

1. Nitrate reductase
   2 H+ [cytosol] + Nitrate [cytosol] + Menaquinol 7 [cytosol] -> H2O [cytosol] + Nitrite [cytosol] + 2 H+ [extracellular space] + Menaquinone 7 [cytosol]
   Genes: WP_018086204.1 and WP_018086589.1
Subsystem: Membrane bioenergetics

1. Phenylacetic acid transport via outer membrane porin
   Phenylacetic acid [extracellular space] <-> Phenylacetic acid [periplasm]
   Genes: WP_018086717.1
Subsystem: Aromatic Acid Breakdown

1. PLIPA1E160, EC 3.1.1.32
   H2O + Phosphatidylethanolamine (dihexadecanoyl, n-C16:0) -> 2-Acyl-sn-glycero-3-phosphoethanolamine (n-C16:0) + H+ + Hexadecanoate (n-C16:0)  (cytosol)
2. PLIPA1E180, EC 3.1.1.32
   H2O + Phosphatidylethanolamine (dioctadecanoyl, n-C18:0) -> 2-Acyl-sn-glycero-3-phosphoethanolamine (n-C18:0) + H+ + Octadecanoate (n-C18:0)  (cytosol)
Subsystem: Fatty Acid Metabolism

1. Phosphoribosylaminoimidazole synthetase, EC 6.3.3.1
   ATP + 2-(Formamido)-N1-(5-phospho-D-ribosyl)acetamidine -> ADP + 5-amino-1-(5-phospho-D-ribosyl)imidazole + H+ + Phosphate  (cytosol)
   Genes: WP_018084788.1
Subsystem: Nucleotides and nucleic acids

1. Peroxidase (multiple substrates), EC 1.11.1.7
   Hydrogen peroxide + Methanol -> Formaldehyde + 2 H2O  (cytosol)
Subsystem: Redox Metabolism

1. Raffinose hydrolyzing enzyme, EC 3.2.1.26
   H2O + Raffinose -> D-Fructose + Melibiose  (cytosol)
   Genes: WP_018086433.1
Subsystem: Raffinose Metabolism

1. Raffinose hydrolase, EC 3.2.1.26
   H2O + Raffinose -> D-Fructose + Melibiose  (periplasm)
   Genes: WP_018086433.1
Subsystem: Alternate Carbon source

1. D sorbitol transport in via proton symport
   H+ [extracellular space] + D-Sorbitol [extracellular space] -> H+ [cytosol] + D-Sorbitol [cytosol]
Subsystem: Secondary transporters

1. Serine-pyruvate aminotransferase, EC 2.6.1.51
   Pyruvate + L-Serine <-> L-Alanine + Hydroxypyruvate  (cytosol)
   Genes: WP_018085997.1
Subsystem: Alanine, aspartate and glutamate metabolism

1. Sucrose transport in via ABC transport
   ATP [cytosol] + H2O [cytosol] + Sucrose [extracellular space] -> ADP [cytosol] + H+ [cytosol] + Phosphate [cytosol] + Sucrose [cytosol]
Subsystem: SUC transport

1. DTDP-4-dehydrorhamnose reductase, EC 1.1.1.133
   DTDP-L-rhamnose + NADP+ <-> DTDP-4-dehydro-6-deoxy-L-mannose + H+ + NADPH  (cytosol)
   Genes: WP_018085573.1
Subsystem: Lipopolysaccharide biosynthesis

1. L-threonine transport via ABC system
   ATP [cytosol] + H2O [cytosol] + L-Threonine [extracellular space] -> ADP [cytosol] + H+ [cytosol] + Phosphate [cytosol] + L-Threonine [cytosol]
   Genes: WP_018085917.1 and WP_018085920.1 and WP_018085921.1 and WP_018085923.1 and WP_018085924.1
Subsystem: ATP-driven transport

1. UDP-N-acetyl-D-glucosamine 2-epimerase (Hydrolysis), EC 5.1.3.7
   H2O + UDP-N-acetyl-D-glucosamine -> N-Acetyl-D-mannosamine + H+ + UDP  (cytosol)
   Genes: WP_018086296.1
Subsystem: Aminosugar metabolism